# Non-small cell lung cancer - Microcebus murinus (gray mouse lemur)
KEGG pathway mmur05223
Organism: Microcebus murinus (gray mouse lemur) (Eukaryotes > Animals > Mammals > Primates)
Genes are placed on KEGG's reference pathway by orthology. The organism may not use every step.
Class: Human Diseases > Cancer: specific types

Lung cancer is a leading cause of cancer death among men and women in industrialized countries. Non-small-cell lung cancer (NSCLC) accounts for approximately 85% of lung cancer and represents a heterogeneous group of cancers, consisting mainly of squamous cell (SCC), adeno (AC) and large-cell carcinoma. Molecular mechanisms altered in NSCLC include activation of oncogenes, such as K-RAS, EGFR and EML4-ALK, and inactivation of tumorsuppressor genes, such as p53, p16INK4a, RAR-beta, and RASSF1. Point mutations within the K-RAS gene inactivate GTPase activity and the p21-RAS protein continuously transmits growth signals to the nucleus. Mutations or overexpression of EGFR leads to a proliferative advantage. EML4-ALK fusion leads to constitutive ALK activation, which causes cell proliferation, invasion, and inhibition of apoptosis. Inactivating mutation of p53 can lead to more rapid proliferation and reduced apoptosis. The protein encoded by the p16INK4a inhibits formation of CDK-cyclin-D complexes by competitive binding of CDK4 and CDK6. Loss of p16INK4a expression is a common feature of NSCLC. RAR-beta is a nuclear receptor that bears vitamin-A-dependent transcriptional activity. RASSF1A is able to form heterodimers with Nore-1, an RAS effector.Therefore loss of RASSF1A might shift the balance of RAS activity towards a growth-promoting effect.

[Interactions and regulation (reference wiring, genes placed by orthology)]
- Retinoate/9-cis-Retinoic acid has lost its interaction with the complex of RARB + RXRA/RXRB/RXRG.
- The complex of RASSF1 + RASSF5 has lost its interaction with STK4.
- 105874194 [CDKN2A] has lost its interaction with the complex of CDK4/CDK6 + CCND1.
- The complex of CDK4/CDK6 + CCND1 phosphorylates RB1.
- KRAS activates RASSF1, PIK3CA group (PIK3CA, PIK3CB, PIK3CD, PIK3R2, PIK3R3, PIK3R1) and BRAF/RAF1/ARAF.
- RASSF1 binds RASSF5.
- RASSF1 has lost its interaction with CCND1.
- PIK3CA group activates Phosphatidylinositol-3,4,5-trisphosphate.
- Phosphatidylinositol-3,4,5-trisphosphate activates AKT1/AKT3/AKT2 and PDPK1.
- PDPK1 activates AKT1/AKT3/AKT2 by phosphorylation.
- AKT1/AKT3/AKT2 inhibits BAD, CASP9 and FOXO3 by phosphorylation.
- BRAF/RAF1/ARAF activates MAP2K1/MAP2K2 by phosphorylation.
- MAP2K1/MAP2K2 activates MAPK6/MAPK3/MAPK1 by phosphorylation.
- MAPK6/MAPK3/MAPK1 induces expression of CCND1.
- E2F1/E2F2/E2F3 dissociates from RB1.
- EGF activates EGFR and ERBB2.
- ERBB2 activates GRB2 and PIK3CA/PIK3CB/PIK3CD.
- ERBB2 activates PLCG1/PLCG2 by phosphorylation.
- GRB2 activates SOS2/SOS1.
- SOS2/SOS1 activates HRAS/KRAS/NRAS.
- HRAS/KRAS/NRAS activates BRAF/RAF1/ARAF.
- PLCG1/PLCG2 activates Calcium cation and Diacylglycerol.
- Diacylglycerol activates PRKCA/PRKCB/PRKCG.
- PRKCA/PRKCB/PRKCG activates BRAF/RAF1/ARAF.
- Calcium cation activates PRKCA/PRKCB/PRKCG.
- PIK3CA/PIK3CB/PIK3CD activates Phosphatidylinositol-3,4,5-trisphosphate.
- EGFR activates GRB2 and PIK3CA/PIK3CB/PIK3CD.
- EGFR activates PLCG1/PLCG2 by phosphorylation.
- TGFA activates EGFR and ERBB2.
- HGF activates MET.
- MET activates GRB2 and PIK3CA/PIK3CB/PIK3CD.
- TP53 has lost its interaction with CDKN1A, GADD45A/GADD45B/GADD45G, BAX, BAK1, DDB2 and POLK.
- EML4/ALK activates PIK3CA/PIK3CB/PIK3CD and JAK3.
- EML4/ALK indirectly activates HRAS/KRAS/NRAS.
- JAK3 activates STAT3/STAT5B/105859421 [STAT5A] by phosphorylation.
- KIF5C group (KIF5C, KIF5A, KIF5B, RET) is linked to HRAS/KRAS/NRAS (relation type not given).

[Genes]
- JAK3 (105854990): tyrosine-protein kinase JAK3 [K11218; EC 2.7.10.2]
- PIK3R2 (105855026): phosphatidylinositol 3-kinase regulatory subunit beta [K02649]
- PIK3CA (105855821): phosphatidylinositol 4,5-bisphosphate 3-kinase catalytic subunit alpha isoform isoform X1 [K00922; EC 2.7.1.153]
- RB1 (105855966): retinoblastoma-associated protein isoform X1 [K06618]
- KRAS (105857286): GTPase KRas isoform X1 [K07827]
- KIF5C (105857620): kinesin heavy chain [K10396; EC 5.6.1.3]
- STAT3 (105859419): signal transducer and activator of transcription 3 isoform X1 [K04692]
- STAT5B (105859420): signal transducer and activator of transcription 5B isoform X1 [K11224]
- 105859421: signal transducer and activator of transcription 5A [K11223]
- PLCG2 (105859475): 1-phosphatidylinositol 4,5-bisphosphate phosphodiesterase gamma-2 [K05859; EC 3.1.4.11]
- PDPK1 (105859676): 3-phosphoinositide-dependent protein kinase 1 isoform X1 [K06276; EC 2.7.11.1]
- RXRG (105860510): retinoic acid receptor RXR-gamma isoform X1 [K08526]
- AKT1 (105861093): RAC-alpha serine/threonine-protein kinase isoform X1 [K04456; EC 2.7.11.1]
- CDKN1A (105861439): cyclin-dependent kinase inhibitor 1 [K06625]
- BAK1 (105861442): bcl-2 homologous antagonist/killer isoform X1 [K14021]
- PRKCA (105861618): protein kinase C alpha type isoform X1 [K02677; EC 2.7.11.13]
- ARAF (105862190): serine/threonine-protein kinase A-Raf isoform X1 [K08845; EC 2.7.11.1]
- PIK3CB (105862660): phosphatidylinositol 4,5-bisphosphate 3-kinase catalytic subunit beta isoform isoform X1 [K00922; EC 2.7.1.153]
- TGFA (105863259): protransforming growth factor alpha isoform X1 [K08774]
- E2F2 (105863547): transcription factor E2F2 isoform X1 [K09389]
- AKT3 (105863738): RAC-gamma serine/threonine-protein kinase isoform X1 [K04456; EC 2.7.11.1]
- FOXO3 (105864914): forkhead box protein O3 isoform X1 [K09408]
- E2F3 (105865199): transcription factor E2F3 isoform X1 [K06620]
- BAX (105865602): apoptosis regulator BAX isoform X2 [K02159]
- PLCG1 (105865830): 1-phosphatidylinositol 4,5-bisphosphate phosphodiesterase gamma-1 isoform X1 [K01116; EC 3.1.4.11]
- E2F1 (105866012): transcription factor E2F1 [K17454]
- EML4 (105866968): echinoderm microtubule-associated protein-like 4 isoform X1 [K15420]
- CCND1 (105867511): G1/S-specific cyclin-D1 [K04503]
- SOS2 (105867678): son of sevenless homolog 2 [K03099]
- MAP2K1 (105868083): dual specificity mitogen-activated protein kinase kinase 1 [K04368; EC 2.7.12.2]
- RASSF5 (105868994): ras association domain-containing protein 5 isoform X1 [K08015]
- MET (105869368): hepatocyte growth factor receptor isoform X1 [K05099; EC 2.7.10.1]
- CASP9 (105870442): caspase-9 [K04399; EC 3.4.22.62]
- MAPK6 (105870697): mitogen-activated protein kinase 1/3 [K04371; EC 2.7.11.24]
- MAPK3 (105871124): mitogen-activated protein kinase 3 [K04371; EC 2.7.11.24]
- ERBB2 (105872099): receptor tyrosine-protein kinase erbB-2 [K05083; EC 2.7.10.1]
- EGF (105872305): LOW QUALITY PROTEIN: pro-epidermal growth factor [K04357]
- GADD45A (105872856): growth arrest and DNA damage-inducible protein GADD45 alpha [K04402]
- BRAF (105873244): serine/threonine-protein kinase B-raf isoform X1 [K04365; EC 2.7.11.1]
- MAP2K2 (105873938): dual specificity mitogen-activated protein kinase kinase 2 [K04369; EC 2.7.12.2]
- GADD45B (105873984): growth arrest and DNA damage-inducible protein GADD45 beta [K04402]
- HRAS (105874032): GTPase HRas [K02833]
- 105874194: cyclin-dependent kinase inhibitor 2A [K06621]
- PRKCG (105874723): protein kinase C gamma type [K19663; EC 2.7.11.13]
- RASSF1 (105875006): ras association domain-containing protein 1 isoform X3 [K09850]
- GADD45G (105876174): growth arrest and DNA damage-inducible protein GADD45 gamma [K04402]
- AKT2 (105876768): RAC-beta serine/threonine-protein kinase isoform X1 [K04456; EC 2.7.11.1]
- EGFR (105877217): epidermal growth factor receptor isoform X1 [K04361; EC 2.7.10.1]
- PIK3R3 (105877483): phosphatidylinositol 3-kinase regulatory subunit gamma isoform X1 [K02649]
- TP53 (105877486): cellular tumor antigen p53 [K04451]
- MAPK1 (105877796): mitogen-activated protein kinase 1 [K04371; EC 2.7.11.24]
- KIF5A (105877979): kinesin heavy chain isoform X1 [K10396; EC 5.6.1.3]
- CDK4 (105877995): cyclin-dependent kinase 4 [K02089; EC 2.7.11.22]
- BAD (105878474): bcl2-associated agonist of cell death [K02158]
- NRAS (105878710): GTPase NRas [K07828]
- GRB2 (105878936): growth factor receptor-bound protein 2 [K04364]
- RET (105879007): proto-oncogene tyrosine-protein kinase receptor Ret [K05126; EC 2.7.10.1]
- HGF (105879346): hepatocyte growth factor isoform X1 [K05460]
- CDK6 (105879410): cyclin-dependent kinase 6 [K02091; EC 2.7.11.22]
- PRKCB (105879718): protein kinase C beta type isoform X1 [K19662; EC 2.7.11.13]
- STK4 (105879873): serine/threonine-protein kinase 4 [K04411]
- RXRA (105880812): retinoic acid receptor RXR-alpha isoform X1 [K08524]
- FHIT (105880978): bis(5'-adenosyl)-triphosphatase [K01522; EC 3.6.1.29]
- PIK3R1 (105881219): phosphatidylinositol 3-kinase regulatory subunit alpha isoform X1 [K02649]
- KIF5B (105881706): kinesin-1 heavy chain [K10396; EC 5.6.1.3]
- POLK (105881857): DNA polymerase kappa isoform X1 [K03511; EC 2.7.7.7]
- RAF1 (105882676): RAF proto-oncogene serine/threonine-protein kinase isoform X1 [K04366; EC 2.7.11.1]
- RARB (105883183): retinoic acid receptor beta isoform X1 [K08528]
- ALK (105884443): ALK tyrosine kinase receptor [K05119; EC 2.7.10.1]
- SOS1 (105884529): son of sevenless homolog 1 [K03099]
- DDB2 (105884857): DNA damage-binding protein 2 [K10140]
- RXRB (105885999): retinoic acid receptor RXR-beta isoform X1 [K08525]
- PIK3CD (105886063): phosphatidylinositol 4,5-bisphosphate 3-kinase catalytic subunit delta isoform isoform X1 [K00922; EC 2.7.1.153]

[Compounds on the reference map, across all species]
Calcium cation; Diacylglycerol; Retinoate; D-myo-Inositol 1,4,5-trisphosphate; Phosphatidylinositol-3,4,5-trisphosphate; 9-cis-Retinoic acid

[Diseases]
- Non-small cell lung cancer (H00014)

[Related pathways]
- MAPK signaling pathway; ErbB signaling pathway; Ras signaling pathway; Calcium signaling pathway; Cell cycle; p53 signaling pathway; PI3K-Akt signaling pathway
